Organism: Gramella jeungdoensis. Proteins placed by automatic annotation (unreviewed entries).

Sub-pathway: D-xylulose 5-phosphate from L-arabinose (bacterial route)
Step 2 of 3: ribulokinase (EC 2.7.1.16). Genes: E2488_08525 (A0A4Y8AVY3)
  L-ribulose + ATP = L-ribulose 5-phosphate + ADP + H(+) [RHEA:22072]

Pathway: L-arabinose degradation via L-ribulose (carbohydrate degradation) in Gramella jeungdoensis.
